A KEGG organism pathway
Organism: Marinobacter alkaliphilus (Prokaryotes > Bacteria > other Gammaproteobacteria > Marinobacter)
Projected from a reference pathway through KEGG orthologs, so not all of it need apply to this organism.

Reactions
- UDP-glucose <=> UDP-glucuronate. UDP-glucose + H2O + 2 NAD+ <=> UDP-glucuronate + 2 NADH + 2 H+ (R00286, EC 1.1.1.22). Catalysed by UDPglucose 6-dehydrogenase: PBN92_08825.
- D-Glucose 1-phosphate => UDP-glucose. UTP + D-Glucose 1-phosphate <=> Diphosphate + UDP-glucose (R00289, EC 2.7.7.9). Catalysed by UTP--glucose-1-phosphate uridylyltransferase: galU (PBN92_09085).
- D-Ribulose 5-phosphate <=> D-Xylulose 5-phosphate (R01529, EC 5.1.3.1). Catalysed by ribulose-phosphate 3-epimerase: rpe (PBN92_17800).

Name of this pathway: Pentose and glucuronate interconversions - Marinobacter alkaliphilus
KEGG pathway mall00040
Class: Metabolism > Carbohydrate metabolism
